Phagosome - Australozyma saopauloensis
KEGG pathway asau04145
Organism: Australozyma saopauloensis (Eukaryotes > Fungi > Ascomycetes > Pichiomycetes)
Derived from the reference map by orthology, which does not show that the pathway is active here.
Class: Cellular Processes > Transport and catabolism

## Interactions and regulation (reference wiring, genes placed by orthology)
Key: -> activation, -| inhibition, => induced expression, =| repressed expression, --- binding, -+- dissociation, ..> indirect effect, -/- lost interaction, ... state change.
YPT52 --- VPS34
the complex of DYN1 + YPT7/YPT72 --- the complex of TUB1 + TUB2
TUB1 --- TUB2

## Genes
VPS34 (88172470): phosphatidylinositol 3-kinase [K00914; EC 2.7.1.137]
FAB1 (88171699): 1-phosphatidylinositol-3-phosphate 5-kinase [K00921; EC 2.7.1.150]
PUMCH_004153 (88175214): alkaline phosphatase [K01077; EC 3.1.3.1]
TFP1 (88171345): V-type H+-transporting ATPase subunit A [K02145; EC 7.1.2.2]
PUMCH_003985 (88175048): V-type H+-transporting ATPase subunit d [K02146]
VMA2 (88171409): V-type H+-transporting ATPase subunit B [K02147]
VMA5 (88173059): V-type H+-transporting ATPase subunit C [K02148]
VMA8 (88171965): V-type H+-transporting ATPase subunit D [K02149]
VMA4 (88174896): V-type H+-transporting ATPase subunit E [K02150]
VMA7 (88174583): V-type H+-transporting ATPase subunit F [K02151]
STV1 (88171430): V-type H+-transporting ATPase subunit a [K02154]
VMA11 (88171853): V-type H+-transporting ATPase 16kDa proteolipid subunit [K02155]
PUMCH_004068 (88175130): V-type H+-transporting ATPase 21kDa proteolipid subunit [K03661]
RAC1 (88176219): Ras-related C3 botulinum toxin substrate 1 [K04392]
PUMCH_001110 (88172178): protein transport protein SEC61 subunit gamma and related proteins [K07342]
TUB1 (88174215): tubulin alpha [K07374]
TUB2 (88172217): tubulin beta [K07375]
YPT52 (88175274): Ras-related protein Rab-5B [K07888]
YPT7 (88172204): Ras-related protein Rab-7A [K07897; EC 3.6.5.2]
YPT72 (88173948): Ras-related protein Rab-7A [K07897; EC 3.6.5.2]
PUMCH_003401 (88174465): calnexin [K08054]
VPS15 (88172119): phosphoinositide-3-kinase, regulatory subunit 4 [K08333; EC 2.7.11.1]
PUMCH_004035 (88175098): beclin [K08334]
PUMCH_000167 (88171236): ubiquitin-like protein ATG12 [K08336]
APG7 (88173309): ubiquitin-like modifier-activating enzyme ATG7 [K08337]
PUMCH_000468 (88171537): autophagy-related protein 5 [K08339]
PUMCH_003744 (88174807): cysteine protease ATG4 [K08342; EC 3.4.22.-]
PUMCH_002893 (88173957): ubiquitin-like-conjugating enzyme ATG3 [K08343]
UFE1 (88174365): syntaxin 18 [K08492]
PUMCH_000614 (88171683): vesicle-associated membrane protein 7 [K08515]
SEC22 (88174833): vesicle transport protein SEC22 [K08517]
PUMCH_003143 (88174207): cation-dependent mannose-6-phosphate receptor [K10089]
DYN1 (88175603): dynein cytoplasmic 1 heavy chain [K10413]
PUMCH_004667 (88175727): dynactin 4 [K10426]
PUMCH_004609 (88175669): dynactin 5 [K10427]
SSH1 (88172782): protein transport protein SEC61 subunit alpha [K10956]
SEC61 (88173444): protein transport protein SEC61 subunit alpha [K10956]
VPS27 (88171246): hepatocyte growth factor-regulated tyrosine kinase substrate [K12182]
ARP1 (88174041): centractin [K16575]
PUMCH_004232 (88175293): Rab5 GDP/GTP exchange factor [K20131]
VPS11 (88174408): vacuolar protein sorting-associated protein 11 [K20179]
VPS16 (88174620): vacuolar protein sorting-associated protein 16 [K20180]
PUMCH_001321 (88172387): vacuolar protein sorting-associated protein 18 [K20181]
VPS33 (88171590): vacuolar protein sorting-associated protein 33A [K20182]
PUMCH_000891 (88171959): Vam6/Vps39-like protein vacuolar protein sorting-associated protein 39 [K20183]
VPS41 (88172313): vacuolar protein sorting-associated protein 41 [K20184]
PUMCH_003771 (88174834): vacuolar fusion protein MON1 [K20195]
